Clusters of the STRING functional association network
Organism: Solanum tuberosum

Mixed, incl. Annealing activity, and Chromodomain-helicase-DNA-binding protein 1-like: M1A0E0_SOLTU, M1A8T4_SOLTU, M1ALD3_SOLTU, M1APR1_SOLTU, M1B7D3_SOLTU, M1CG93_SOLTU
Mixed, incl. Protein DEK, and Transcription-coupled nucleotide-excision repair: M0ZH34_SOLTU, M1A9G7_SOLTU, M1ANH6_SOLTU, M1B590_SOLTU, M1B734_SOLTU, M1C5I1_SOLTU, M1CK67_SOLTU, M1D186_SOLTU, M1D688_SOLTU, M1DFV0_SOLTU
Transcription-coupled nucleotide-excision repair, and XPG conserved site: M0ZH34_SOLTU, M1A9G7_SOLTU, M1ANH6_SOLTU, M1D688_SOLTU, M1DFV0_SOLTU
Protein DEK, and WHIM2 domain: M1B590_SOLTU, M1B734_SOLTU, M1C5I1_SOLTU, M1CK67_SOLTU, M1D186_SOLTU
Mixed, incl. Zinc finger, TAZ-type, and Transcription factor AIG1-like: M0ZGE7_SOLTU, M0ZQW8_SOLTU, M1A0J1_SOLTU, M1A105_SOLTU, M1A2C4_SOLTU, M1A387_SOLTU, M1A425_SOLTU, M1A525_SOLTU, M1A890_SOLTU, M1A8N2_SOLTU, M1A9D1_SOLTU, M1AFE2_SOLTU, M1AFP3_SOLTU, M1AJM0_SOLTU, M1AN65_SOLTU, M1APW6_SOLTU, M1AS78_SOLTU, M1ASM9_SOLTU, M1AZM1_SOLTU, M1B557_SOLTU, M1B558_SOLTU, M1B6S6_SOLTU, M1B864_SOLTU, M1B874_SOLTU, M1B9P7_SOLTU, M1BS77_SOLTU, M1BTP9_SOLTU, M1BXI5_SOLTU, M1BYV6_SOLTU, M1C662_SOLTU, M1CC31_SOLTU, M1CD51_SOLTU, M1CHW7_SOLTU, M1CHW8_SOLTU, M1CKD8_SOLTU, M1CKE0_SOLTU, M1CL56_SOLTU, M1DZE8_SOLTU
Mixed, incl. Zinc finger, TAZ-type, and Transcription factor AIG1-like: M0ZQW8_SOLTU, M1A0J1_SOLTU, M1A2C4_SOLTU, M1A387_SOLTU, M1A425_SOLTU, M1A525_SOLTU, M1A9D1_SOLTU, M1AFE2_SOLTU, M1AFP3_SOLTU, M1AJM0_SOLTU, M1AN65_SOLTU, M1APW6_SOLTU, M1AS78_SOLTU, M1ASM9_SOLTU, M1AZM1_SOLTU, M1B557_SOLTU, M1B558_SOLTU, M1B6S6_SOLTU, M1B864_SOLTU, M1B874_SOLTU, M1B9P7_SOLTU, M1BS77_SOLTU, M1BTP9_SOLTU, M1BXI5_SOLTU, M1BYV6_SOLTU, M1C662_SOLTU, M1CD51_SOLTU, M1CHW7_SOLTU, M1CHW8_SOLTU, M1CKD8_SOLTU, M1CKE0_SOLTU, M1CL56_SOLTU, M1DZE8_SOLTU
Mixed, incl. Zinc finger, TAZ-type, and Transcription factor AIG1-like: M1A0J1_SOLTU, M1A2C4_SOLTU, M1A387_SOLTU, M1A425_SOLTU, M1A525_SOLTU, M1A9D1_SOLTU, M1AFE2_SOLTU, M1AFP3_SOLTU, M1AJM0_SOLTU, M1AN65_SOLTU, M1AS78_SOLTU, M1AZM1_SOLTU, M1B557_SOLTU, M1B558_SOLTU, M1B6S6_SOLTU, M1B874_SOLTU, M1B9P7_SOLTU, M1BS77_SOLTU, M1BTP9_SOLTU, M1BXI5_SOLTU, M1BYV6_SOLTU, M1C662_SOLTU, M1CD51_SOLTU, M1CHW7_SOLTU, M1CHW8_SOLTU, M1CKE0_SOLTU, M1CL56_SOLTU, M1DZE8_SOLTU
Transcription factor AIG1-like, and Nuclear Receptor transcription pathway: M1A0J1_SOLTU, M1A2C4_SOLTU, M1A387_SOLTU, M1A425_SOLTU, M1A525_SOLTU, M1AFE2_SOLTU, M1AFP3_SOLTU, M1AJM0_SOLTU, M1AN65_SOLTU, M1AZM1_SOLTU, M1B6S6_SOLTU, M1B9P7_SOLTU, M1BTP9_SOLTU, M1BYV6_SOLTU, M1C662_SOLTU, M1CKE0_SOLTU
Mixed, incl. Transcription factor AIG1-like, and Met-10+ like-protein: M1A387_SOLTU, M1A525_SOLTU, M1AFE2_SOLTU, M1AFP3_SOLTU, M1AZM1_SOLTU, M1BTP9_SOLTU
Transcription factor AIG1-like, and Nuclear Receptor transcription pathway: M1A0J1_SOLTU, M1A425_SOLTU, M1AJM0_SOLTU, M1AN65_SOLTU, M1B6S6_SOLTU, M1B9P7_SOLTU
Mixed, incl. TAZ zinc finger, present in p300 and CBP, and Coiled-coil domain-containing protein SCD2-like: M1A9D1_SOLTU, M1AS78_SOLTU, M1B557_SOLTU, M1B558_SOLTU, M1B874_SOLTU, M1BS77_SOLTU, M1BXI5_SOLTU, M1CD51_SOLTU, M1CHW7_SOLTU, M1CHW8_SOLTU, M1CL56_SOLTU, M1DZE8_SOLTU
Mixed, incl. At5g08430-like, and TAZ zinc finger, present in p300 and CBP: M1A9D1_SOLTU, M1B557_SOLTU, M1B558_SOLTU, M1B874_SOLTU, M1BS77_SOLTU, M1DZE8_SOLTU
Mixed, incl. Glucan endo-1,3-beta-D-glucosidase activity, and SWIB/MDM2 domain: B13G_28, M0ZG81_SOLTU, M0ZG82_SOLTU, M0ZJ74_SOLTU, M0ZP94_SOLTU, M0ZQL1_SOLTU, M0ZQQ0_SOLTU, M0ZQQ6_SOLTU, M0ZW15_SOLTU, M0ZZA7_SOLTU, M1A267_SOLTU, M1A3N9_SOLTU, M1A681_SOLTU, M1A9J6_SOLTU, M1ALB4_SOLTU, M1AMA7_SOLTU, M1APB3_SOLTU, M1AQG8_SOLTU, M1AVI8_SOLTU, M1AVJ0_SOLTU, M1B0W1_SOLTU, M1B1C7_SOLTU, M1B506_SOLTU, M1B760_SOLTU, M1B898_SOLTU, M1BAY0_SOLTU, M1BEE9_SOLTU, M1BKZ2_SOLTU, B13G_20, M1BVR8_SOLTU, M1BYV9_SOLTU, M1C118_SOLTU, M1C218_SOLTU, M1C358_SOLTU, M1C4J8_SOLTU, M1CBK9_SOLTU, M1CET3_SOLTU, M1CEZ8_SOLTU, M1CFF0_SOLTU, M1CFP1_SOLTU, M1CJS1_SOLTU, M1CNR0_SOLTU, M1CQU5_SOLTU, M1CQU7_SOLTU, M1CU29_SOLTU, M1CV15_SOLTU, B13G_13, M1CXW6_SOLTU, M1D300_SOLTU, M1D5R6_SOLTU, M1DC60_SOLTU, M1DIT8_SOLTU, M1DKY7_SOLTU, M1DMJ9_SOLTU, M1E0E4_SOLTU, GLUB3, ACT9_SOLTU, ACT1_SOLTU
Mixed, incl. SWIB/MDM2 domain, and Glucan endo-1,3-beta-D-glucosidase activity: B13G_28, M0ZG81_SOLTU, M0ZG82_SOLTU, M0ZJ74_SOLTU, M0ZP94_SOLTU, M0ZQL1_SOLTU, M0ZQQ0_SOLTU, M0ZQQ6_SOLTU, M0ZW15_SOLTU, M0ZZA7_SOLTU, M1A267_SOLTU, M1A3N9_SOLTU, M1A681_SOLTU, M1A9J6_SOLTU, M1ALB4_SOLTU, M1AMA7_SOLTU, M1APB3_SOLTU, M1AQG8_SOLTU, M1AVI8_SOLTU, M1AVJ0_SOLTU, M1B0W1_SOLTU, M1B1C7_SOLTU, M1B506_SOLTU, M1B760_SOLTU, M1B898_SOLTU, M1BEE9_SOLTU, M1BKZ2_SOLTU, B13G_20, M1BVR8_SOLTU, M1BYV9_SOLTU, M1C118_SOLTU, M1C218_SOLTU, M1C358_SOLTU, M1C4J8_SOLTU, M1CBK9_SOLTU, M1CFF0_SOLTU, M1CFP1_SOLTU, M1CJS1_SOLTU, M1CNR0_SOLTU, M1CQU5_SOLTU, M1CQU7_SOLTU, M1CU29_SOLTU, M1CV15_SOLTU, B13G_13, M1D300_SOLTU, M1D5R6_SOLTU, M1DC60_SOLTU, M1DIT8_SOLTU, M1DKY7_SOLTU, M1DMJ9_SOLTU, M1E0E4_SOLTU, GLUB3, ACT1_SOLTU
Mixed, incl. SWIB/MDM2 domain, and Glucan endo-1,3-beta-D-glucosidase activity: B13G_28, M0ZG81_SOLTU, M0ZG82_SOLTU, M0ZJ74_SOLTU, M0ZP94_SOLTU, M0ZQL1_SOLTU, M0ZQQ6_SOLTU, M0ZW15_SOLTU, M0ZZA7_SOLTU, M1A267_SOLTU, M1A3N9_SOLTU, M1A681_SOLTU, M1A9J6_SOLTU, M1ALB4_SOLTU, M1AMA7_SOLTU, M1APB3_SOLTU, M1AQG8_SOLTU, M1AVI8_SOLTU, M1AVJ0_SOLTU, M1B0W1_SOLTU, M1B1C7_SOLTU, M1B506_SOLTU, M1B760_SOLTU, M1B898_SOLTU, M1BKZ2_SOLTU, B13G_20, M1BVR8_SOLTU, M1BYV9_SOLTU, M1C118_SOLTU, M1C218_SOLTU, M1C358_SOLTU, M1C4J8_SOLTU, M1CBK9_SOLTU, M1CFF0_SOLTU, M1CFP1_SOLTU, M1CJS1_SOLTU, M1CNR0_SOLTU, M1CQU5_SOLTU, M1CQU7_SOLTU, B13G_13, M1D300_SOLTU, M1D5R6_SOLTU, M1DC60_SOLTU, M1DIT8_SOLTU, M1DMJ9_SOLTU, M1E0E4_SOLTU, GLUB3, ACT1_SOLTU
SWIB/MDM2 domain, and Glycoside hydrolase family 17, plant: B13G_28, M0ZG81_SOLTU, M0ZG82_SOLTU, M0ZJ74_SOLTU, M0ZP94_SOLTU, M0ZQL1_SOLTU, M0ZQQ6_SOLTU, M0ZW15_SOLTU, M0ZZA7_SOLTU, M1A267_SOLTU, M1A3N9_SOLTU, M1A681_SOLTU, M1A9J6_SOLTU, M1ALB4_SOLTU, M1AMA7_SOLTU, M1APB3_SOLTU, M1AQG8_SOLTU, M1AVI8_SOLTU, M1AVJ0_SOLTU, M1B0W1_SOLTU, M1B1C7_SOLTU, M1B506_SOLTU, M1B898_SOLTU, M1BKZ2_SOLTU, B13G_20, M1BVR8_SOLTU, M1C118_SOLTU, M1C218_SOLTU, M1C4J8_SOLTU, M1CBK9_SOLTU, M1CFF0_SOLTU, M1CFP1_SOLTU, M1CJS1_SOLTU, M1CNR0_SOLTU, M1CQU5_SOLTU, M1CQU7_SOLTU, B13G_13, M1D300_SOLTU, M1D5R6_SOLTU, M1DC60_SOLTU, M1DMJ9_SOLTU, GLUB3, ACT1_SOLTU
SWIB/MDM2 domain, and Glycoside hydrolase family 17, plant: B13G_28, M0ZG81_SOLTU, M0ZG82_SOLTU, M0ZJ74_SOLTU, M0ZP94_SOLTU, M0ZQL1_SOLTU, M0ZQQ6_SOLTU, M0ZW15_SOLTU, M1A3N9_SOLTU, M1A681_SOLTU, M1A9J6_SOLTU, M1AMA7_SOLTU, M1APB3_SOLTU, M1AQG8_SOLTU, M1AVI8_SOLTU, M1AVJ0_SOLTU, M1B0W1_SOLTU, M1B1C7_SOLTU, M1B898_SOLTU, M1BKZ2_SOLTU, B13G_20, M1BVR8_SOLTU, M1C118_SOLTU, M1C218_SOLTU, M1C4J8_SOLTU, M1CBK9_SOLTU, M1CFF0_SOLTU, M1CFP1_SOLTU, M1CJS1_SOLTU, M1CNR0_SOLTU, M1CQU5_SOLTU, M1CQU7_SOLTU, B13G_13, M1D300_SOLTU, M1D5R6_SOLTU, M1DC60_SOLTU, M1DMJ9_SOLTU, GLUB3
Mixed, incl. SWIB/MDM2 domain, and Glucan endo-1,3-beta-D-glucosidase activity: B13G_28, M0ZG81_SOLTU, M0ZG82_SOLTU, M0ZJ74_SOLTU, M0ZP94_SOLTU, M0ZW15_SOLTU, M1A3N9_SOLTU, M1A681_SOLTU, M1A9J6_SOLTU, M1AMA7_SOLTU, M1APB3_SOLTU, M1AQG8_SOLTU, M1AVI8_SOLTU, M1AVJ0_SOLTU, M1B0W1_SOLTU, M1B1C7_SOLTU, M1B898_SOLTU, M1BKZ2_SOLTU, B13G_20, M1BVR8_SOLTU, M1C118_SOLTU, M1C218_SOLTU, M1CBK9_SOLTU, M1CJS1_SOLTU, M1CNR0_SOLTU, M1CQU5_SOLTU, M1CQU7_SOLTU, B13G_13, M1D300_SOLTU, M1D5R6_SOLTU, M1DC60_SOLTU, GLUB3
Mixed, incl. SWI/SNF complex, and GYF domain: B13G_28, M0ZG81_SOLTU, M0ZG82_SOLTU, M0ZJ74_SOLTU, M0ZW15_SOLTU, M1A3N9_SOLTU, M1A681_SOLTU, M1A9J6_SOLTU, M1AMA7_SOLTU, M1APB3_SOLTU, M1AQG8_SOLTU, M1AVI8_SOLTU, M1AVJ0_SOLTU, M1B1C7_SOLTU, M1B898_SOLTU, M1BVR8_SOLTU, M1C218_SOLTU, M1CBK9_SOLTU, M1CJS1_SOLTU, M1CNR0_SOLTU, M1CQU5_SOLTU, M1CQU7_SOLTU, B13G_13, M1D300_SOLTU, M1D5R6_SOLTU, M1DC60_SOLTU
Mixed, incl. SWI/SNF complex, and GYF domain: B13G_28, M0ZG81_SOLTU, M0ZG82_SOLTU, M0ZJ74_SOLTU, M0ZW15_SOLTU, M1A3N9_SOLTU, M1A681_SOLTU, M1A9J6_SOLTU, M1AMA7_SOLTU, M1AVI8_SOLTU, M1AVJ0_SOLTU, M1B1C7_SOLTU, M1B898_SOLTU, M1C218_SOLTU, M1CBK9_SOLTU, M1CNR0_SOLTU, M1CQU5_SOLTU, M1CQU7_SOLTU, B13G_13, M1D300_SOLTU, M1D5R6_SOLTU
Mixed, incl. SWI/SNF complex, and Regulation of miRNA maturation: M0ZG81_SOLTU, M0ZG82_SOLTU, M0ZJ74_SOLTU, M0ZW15_SOLTU, M1A681_SOLTU, M1A9J6_SOLTU, M1AMA7_SOLTU, M1AVI8_SOLTU, M1AVJ0_SOLTU, M1B1C7_SOLTU, M1B898_SOLTU, M1CBK9_SOLTU, M1CNR0_SOLTU, M1CQU5_SOLTU, M1CQU7_SOLTU, M1D5R6_SOLTU
SWI/SNF complex, and SMARCC, C-terminal: M0ZJ74_SOLTU, M1A681_SOLTU, M1A9J6_SOLTU, M1AMA7_SOLTU, M1B1C7_SOLTU, M1B898_SOLTU, M1CBK9_SOLTU, M1CNR0_SOLTU, M1CQU5_SOLTU, M1CQU7_SOLTU, M1D5R6_SOLTU
SWI/SNF complex, and SMARCC, C-terminal: M0ZJ74_SOLTU, M1A681_SOLTU, M1A9J6_SOLTU, M1AMA7_SOLTU, M1CQU5_SOLTU, M1CQU7_SOLTU
Mixed, incl. Ribosomal protein S4, bacterial-type, and Ribosomal protein S6e: M1A283_SOLTU, M1A5H8_SOLTU, M1BI01_SOLTU, M1C0F0_SOLTU, M1C9H1_SOLTU, M1CCF3_SOLTU, M1CW26_SOLTU, M1D3V4_SOLTU, M1E0I9_SOLTU, rps4-2
Mixed, incl. Ribosomal protein S4, bacterial-type, and Ribosomal protein S6e: M1BI01_SOLTU, M1C0F0_SOLTU, M1CW26_SOLTU, M1D3V4_SOLTU, rps4-2
Mixed, incl. Sulfite exporter TauE/SafE, and DDB1- and CUL4-associated factor 8-like: M0ZRI3_SOLTU, M0ZSF1_SOLTU, M1A259_SOLTU, M1A547_SOLTU, M1A726_SOLTU, M1ACB3_SOLTU, M1ACB7_SOLTU, M1AJV3_SOLTU, M1AQP7_SOLTU, M1AVT8_SOLTU, M1B733_SOLTU, M1B894_SOLTU, M1BEW1_SOLTU, M1BLH8_SOLTU, M1BLQ4_SOLTU, M1BPI2_SOLTU, M1BYS3_SOLTU, M1CDP9_SOLTU, M1CF54_SOLTU, M1CI54_SOLTU, M1D267_SOLTU
Sulfite exporter TauE/SafE, and DDB1- and CUL4-associated factor 8-like: M0ZRI3_SOLTU, M0ZSF1_SOLTU, M1A259_SOLTU, M1A726_SOLTU, M1ACB3_SOLTU, M1ACB7_SOLTU, M1AQP7_SOLTU, M1AVT8_SOLTU, M1B733_SOLTU, M1B894_SOLTU, M1BLH8_SOLTU, M1BLQ4_SOLTU, M1BYS3_SOLTU, M1CDP9_SOLTU, M1CI54_SOLTU
DDB1- and CUL4-associated factor 8-like, and Sulfite exporter TauE/SafE: M1A726_SOLTU, M1ACB7_SOLTU, M1AQP7_SOLTU, M1AVT8_SOLTU, M1B894_SOLTU, M1BLH8_SOLTU, M1BLQ4_SOLTU, M1CDP9_SOLTU
Sulfite exporter TauE/SafE: M0ZSF1_SOLTU, M1ACB3_SOLTU, M1B733_SOLTU, M1BYS3_SOLTU, M1CI54_SOLTU
ACT domain-containing protein ACR1-12: M0ZX22_SOLTU, M1BSZ1_SOLTU, M1C5Y1_SOLTU, M1C7R4_SOLTU, M1CTP6_SOLTU, M1D504_SOLTU
RNA Polymerase II Transcription Elongation, and snRNA processing: M0ZKU9_SOLTU, M0ZLY1_SOLTU, M0ZLY3_SOLTU, M0ZUT6_SOLTU, RPB1, M1A552_SOLTU, M1A5G9_SOLTU, M1ADD8_SOLTU, M1AEA3_SOLTU, M1AF39_SOLTU, M1AFU9_SOLTU, M1AHN9_SOLTU, M1ALB5_SOLTU, M1AU71_SOLTU, M1AW47_SOLTU, M1B8B4_SOLTU, PHP, M1BEB1_SOLTU, M1BFN1_SOLTU, M1BGC3_SOLTU, M1BHU1_SOLTU, M1BI33_SOLTU, M1BJC5_SOLTU, M1BJZ3_SOLTU, M1BJZ7_SOLTU, M1BK69_SOLTU, M1BKB4_SOLTU, M1BQ52_SOLTU, M1BSI6_SOLTU, M1BSP7_SOLTU, M1BVC0_SOLTU, M1BWY7_SOLTU, M1C1E8_SOLTU, M1C1N5_SOLTU, M1C1U6_SOLTU, M1C3B2_SOLTU, M1C881_SOLTU, M1CBH1_SOLTU, M1CBH2_SOLTU, M1CC77_SOLTU, M1CDD7_SOLTU, M1CGK6_SOLTU, M1CKF4_SOLTU, M1CLI8_SOLTU, M1CN03_SOLTU, M1CQD2_SOLTU, M1CRJ0_SOLTU, M1CVP6_SOLTU, M1CWR0_SOLTU, M1CWU7_SOLTU, M1CYD2_SOLTU, M1D0G2_SOLTU, M1D1M7_SOLTU, M1D4D0_SOLTU, M1D4I4_SOLTU, M1D4M0_SOLTU, M1DYN3_SOLTU
Mixed, incl. RNA polymerase II, core complex, and snRNA processing: M0ZKU9_SOLTU, M0ZUT6_SOLTU, RPB1, M1A552_SOLTU, M1A5G9_SOLTU, M1ADD8_SOLTU, M1AEA3_SOLTU, M1AHN9_SOLTU, M1AU71_SOLTU, M1AW47_SOLTU, M1B8B4_SOLTU, M1BJZ7_SOLTU, M1BKB4_SOLTU, M1BSI6_SOLTU, M1BVC0_SOLTU, M1BWY7_SOLTU, M1C1E8_SOLTU, M1C1U6_SOLTU, M1C881_SOLTU, M1CDD7_SOLTU, M1CGK6_SOLTU, M1CKF4_SOLTU, M1CLI8_SOLTU, M1CN03_SOLTU, M1CRJ0_SOLTU, M1CVP6_SOLTU, M1CWR0_SOLTU, M1CWU7_SOLTU, M1CYD2_SOLTU, M1D1M7_SOLTU, M1D4D0_SOLTU, M1DYN3_SOLTU
RNA polymerase II, core complex, and snRNA processing: M0ZKU9_SOLTU, M0ZUT6_SOLTU, RPB1, M1A5G9_SOLTU, M1ADD8_SOLTU, M1AEA3_SOLTU, M1AHN9_SOLTU, M1AU71_SOLTU, M1B8B4_SOLTU, M1BJZ7_SOLTU, M1BKB4_SOLTU, M1BSI6_SOLTU, M1BVC0_SOLTU, M1BWY7_SOLTU, M1C1U6_SOLTU, M1C881_SOLTU, M1CDD7_SOLTU, M1CGK6_SOLTU, M1CKF4_SOLTU, M1CLI8_SOLTU, M1CRJ0_SOLTU, M1CVP6_SOLTU, M1CWR0_SOLTU, M1CYD2_SOLTU, M1D1M7_SOLTU, M1D4D0_SOLTU, M1DYN3_SOLTU
RNA polymerase II, core complex, and TFIIS helical bundle-like domain: M0ZKU9_SOLTU, RPB1, M1A5G9_SOLTU, M1ADD8_SOLTU, M1AEA3_SOLTU, M1AHN9_SOLTU, M1AU71_SOLTU, M1B8B4_SOLTU, M1BJZ7_SOLTU, M1BKB4_SOLTU, M1BSI6_SOLTU, M1BVC0_SOLTU, M1BWY7_SOLTU, M1C881_SOLTU, M1CDD7_SOLTU, M1CLI8_SOLTU, M1CWR0_SOLTU, M1CYD2_SOLTU, M1D1M7_SOLTU, M1DYN3_SOLTU
RNA polymerase II, core complex, and Mediator of RNA polymerase II transcription subunit 26c-like: M1A5G9_SOLTU, M1AEA3_SOLTU, M1AHN9_SOLTU, M1B8B4_SOLTU, M1BJZ7_SOLTU, M1BKB4_SOLTU, M1BSI6_SOLTU, M1BVC0_SOLTU, M1BWY7_SOLTU, M1C881_SOLTU, M1CDD7_SOLTU, M1CLI8_SOLTU, M1CYD2_SOLTU, M1D1M7_SOLTU, M1DYN3_SOLTU
RNA polymerase II, core complex: M1A5G9_SOLTU, M1AEA3_SOLTU, M1AHN9_SOLTU, M1BSI6_SOLTU, M1BVC0_SOLTU, M1BWY7_SOLTU, M1CDD7_SOLTU, M1CLI8_SOLTU, M1CYD2_SOLTU, M1DYN3_SOLTU
RNA polymerase II, core complex: M1AEA3_SOLTU, M1AHN9_SOLTU, M1BSI6_SOLTU, M1CDD7_SOLTU, M1CLI8_SOLTU
Integrator complex, and Beta-Casp domain: M0ZUT6_SOLTU, M1CGK6_SOLTU, M1CKF4_SOLTU, M1CVP6_SOLTU, M1D4D0_SOLTU
Transcription elongation factor complex: M0ZLY1_SOLTU, M0ZLY3_SOLTU, M1ALB5_SOLTU, PHP, M1BEB1_SOLTU, M1BFN1_SOLTU, M1BGC3_SOLTU, M1BI33_SOLTU, M1BJC5_SOLTU, M1BJZ3_SOLTU, M1BK69_SOLTU, M1BQ52_SOLTU, M1C1N5_SOLTU, M1C3B2_SOLTU, M1CBH1_SOLTU, M1CBH2_SOLTU, M1CC77_SOLTU, M1CQD2_SOLTU, M1D0G2_SOLTU, M1D4I4_SOLTU, M1D4M0_SOLTU
Transcription elongation factor complex: M0ZLY1_SOLTU, M0ZLY3_SOLTU, PHP, M1BEB1_SOLTU, M1BI33_SOLTU, M1BJC5_SOLTU, M1BJZ3_SOLTU, M1BK69_SOLTU, M1BQ52_SOLTU, M1C1N5_SOLTU, M1C3B2_SOLTU, M1CBH1_SOLTU, M1CBH2_SOLTU, M1CC77_SOLTU, M1CQD2_SOLTU, M1D4I4_SOLTU
